Propanoate degradation in Embleya scabrispora

Class: Organic acid metabolism. Proteins placed by automatic annotation (unreviewed entries).

Member: aconitate hydratase (EC 4.2.1.3). Genes: B4N89_06395 (A0A1T3NUZ0)
  citrate = D-threo-isocitrate [RHEA:10336]
Member: 3-isopropylmalate dehydratase (EC 4.2.1.33). Genes: leuC (B4N89_08450, A0A1T3NW01)
  (2R,3S)-3-isopropylmalate = (2S)-2-isopropylmalate [RHEA:32287]
